Pathway: Teichoic acid biosynthesis - Mycobacterium spongiae
KEGG pathway mspg00552
Organism: Mycobacterium spongiae (Prokaryotes > Bacteria > Actinomycetota > Mycobacterium)
Genes are placed on KEGG's reference pathway by orthology. The organism may not use every step.
Class: Metabolism > Glycan biosynthesis and metabolism

Reactions
* di-trans,poly-cis-Undecaprenyl diphosphate => di-trans,poly-cis-Undecaprenyl phosphate. di-trans,poly-cis-Undecaprenyl diphosphate + H2O <=> di-trans,poly-cis-Undecaprenyl phosphate + Orthophosphate (R05627, EC 3.6.1.27). Catalysed by undecaprenyl-diphosphatase: F6B93_13315.
* UDP-N-acetyl-D-glucosamine + di-trans,poly-cis-Undecaprenyl phosphate => N-Acetyl-alpha-D-glucosaminyl-diphospho-ditrans,octacis-undecaprenol. UDP-N-acetyl-D-glucosamine + di-trans,poly-cis-Undecaprenyl phosphate <=> N-Acetyl-alpha-D-glucosaminyl-diphospho-ditrans,octacis-undecaprenol + UMP (R12859, EC 2.7.8.33). Catalysed by UDP-GlcNAc:undecaprenyl-phosphate/decaprenyl-phosphate GlcNAc-1-phosphate transferase: F6B93_16410.
